1945581.3 (emmamglass/ProbioticsAndWomensHealth): Geraniol degradation
Organism: Chryseobacterium mucoviscidosis
3 reactions and 3 genes.
The model file names no subsystems; reactions are grouped by the subsystem or pathway that their identifiers have in BiGG, VMH, KEGG or MetaCyc, so a group may be only a fragment of its pathway.
Identifiers like cih:ATE47_16610 are KEGG genes, often of other species, which seem to stand in for this genome's matching genes.

1. 3-Hydroxy-3-(4-Methylpent-3-En-1-Yl)Glutaryl-Coa Acetate-Lyase (7-Methyl-3-Oxooct-6-Enoyl-Coa-Forming), EC 4.1.3.26, 4.1.3.4
   3-Hydroxy-3-(4-methylpent-3-en-1-yl)glutaryl-CoA <-> 7-Methyl-3-oxo-6-octenoyl-CoA + Acetate  (cytosol)
   Genes: cih:ATE47_16610

2. 7-methyl-3-oxo-6-octenoyl-CoA:acetyl-CoA C-acyltransferase, EC 2.3.1.-, 2.3.1.16
   CoA + 7-Methyl-3-oxo-6-octenoyl-CoA <-> 5-Methylhex-4-enoyl-CoA + Acetyl-CoA  (cytosol)
   Genes: cih:ATE47_06785 or csha:EG350_17505

3. 3-methylcrotonyl-CoA:acetyl-CoA C-acyltransferase, EC 2.3.1.-, 2.3.1.16
   5-Methyl-3-oxo-4-hexenoyl-CoA + CoA <-> Dimethylacryloyl-CoA + Acetyl-CoA  (cytosol)
   Genes: cih:ATE47_06785 or csha:EG350_17505

Genes: cih:ATE47_16610, cih:ATE47_06785, csha:EG350_17505